Solute transport > primary active transport > V-type ATPase complex > peripheral V1 subcomplex > subunit F
Petunia axillaris, MapMan bin assignment (PLAZA 5.0)

Identifier: 24.1.1.2.6
Parent bin: Solute transport > primary active transport > V-type ATPase complex > peripheral V1 subcomplex

Genes assigned to this bin (3):
- Peaxi162Scf00198g01017
- Peaxi162Scf01294g00317
- Peaxi162Scf00199g00925
